L-histidine biosynthesis in Bacteroides thetaiotaomicron VPI-5482

Class: Amino-acid biosynthesis. Proteins placed by automatic annotation (unreviewed entries).

Sub-pathway: L-histidine from 5-phospho-alpha-D-ribose 1-diphosphate
Step 8 of 9: histidinol-phosphatase (EC 3.1.3.15). Genes: BT_4257 (Q89ZW4), BT_1478 (Q8A7P6)
  L-histidinol phosphate + H2O = L-histidinol + phosphate [RHEA:14465]
